Chondroitin sulfate biosynthesis in Scopus umbretta

Class: Glycan metabolism. Proteins placed by automatic annotation (unreviewed entries).

Member: protein xylosyltransferase (EC 2.4.2.26). Genes: Xylt1 (SCOUMB_R08296, A0A7L4HSE5), Xylt2 (SCOUMB_R11366, A0A7L4I707)
  L-seryl-[protein] + UDP-alpha-D-xylose = 3-O-(beta-D-xylosyl)-L-seryl-[protein] + UDP + H(+) [RHEA:50192]
